# ABC transporters - Planococcus faecalis
KEGG pathway pfae02010
Organism: Planococcus faecalis (Prokaryotes > Bacteria > Bacilli > Planococcus)
Genes are placed on KEGG's reference pathway by orthology. The organism may not use every step.
Class: Environmental Information Processing > Membrane transport

The ATP-binding cassette (ABC) transporters form one of the largest known protein families, and are widespread in bacteria, archaea, and eukaryotes. They couple ATP hydrolysis to active transport of a wide variety of substrates such as ions, sugars, lipids, sterols, peptides, proteins, and drugs. The structure of a prokaryotic ABC transporter usually consists of three components; typically two integral membrane proteins each having six transmembrane segments, two peripheral proteins that bind and hydrolyze ATP, and a periplasmic (or lipoprotein) substrate-binding protein. Many of the genes for the three components form operons as in fact observed in many bacterial and archaeal genomes. On the other hand, in a typical eukaryotic ABC transporter, the membrane spanning protein and the ATP-binding protein are fused, forming a multi-domain protein with the membrane-spanning domain (MSD) and the nucleotide-binding domain (NBD).

## Interactions and regulation (reference wiring, genes placed by orthology)
  Key: -> activation, -| inhibition, => induced expression, =| repressed expression, --- binding, -+- dissociation, ..> indirect effect, -/- lost interaction, ... state change.
  Orthophosphate is linked to the complex of AJGP001_07795 [pstB] + AJGP001_07790 [pstA] + AJGP001_07785 [pstC] + AJGP001_07780 [pstS] (relation type not given)
  L-Glutamine is linked to the complex of AJGP001_01990 [glnQ] + AJGP001_01985 [glnP] + AJGP001_01980 [glnH] (relation type not given)
  Orthophosphoric monoester is linked to the complex of AJGP001_04330 [phnC]/AJGP001_16430 [phnC] + AJGP001_04335 [phnE]/AJGP001_16420 [phnE]/AJGP001_16425 [phnE] + AJGP001_04340 [phnD]/AJGP001_16435 [phnD] (relation type not given)
  Hemine is linked to the complex of AJGP001_15975 [hrtA] + AJGP001_15970 [hrtB] (relation type not given)
  Spermidine/Putrescine is linked to the complex of AJGP001_12030 [potA] + AJGP001_12035 [potB] + AJGP001_12040 [potC] + AJGP001_12045 [potD] (relation type not given)
  Fe3+ is linked to the complex of AJGP001_03595 [afuC]/AJGP001_09000 [afuC]/AJGP001_12845 [afuC] + AJGP001_03600 [afuB]/AJGP001_09005 [afuB]/AJGP001_12840 [afuB] + AJGP001_03590 [afuA]/AJGP001_09010 [afuA]/AJGP001_12835 [afuA] (relation type not given)
  Molybdate is linked to the complex of AJGP001_15740 [modC] + AJGP001_15745 [modB] + AJGP001_15750 [modA] (relation type not given)
  L-Cystine is linked to the complex of AJGP001_01260 [tcyC]/AJGP001_14260 [tcyC] + AJGP001_01255 [tcyB]/AJGP001_11555 [tcyB]/AJGP001_14255 [tcyB] + AJGP001_01245 [tcyA] group (AJGP001_01245 [tcyA], AJGP001_01315 [tcyA], AJGP001_11550 [tcyA], AJGP001_14250 [tcyA]) (relation type not given)
  L-Arginine/L-Lysine/L-Histidine is linked to the complex of AJGP001_12800 [artP] + AJGP001_12805 [artQ] + AJGP001_12810 [artR] (relation type not given)
  Maltose/Maltodextrin is linked to AJGP001_03300 [msmX] (relation type not given)
  Betaine/Choline/L-Proline is linked to the complex of AJGP001_15365 [proV] + AJGP001_15360 [proW] + AJGP001_15355 [proX] (relation type not given)
  Betaine/Choline/L-Proline is linked to the complex of AJGP001_02350 [opuA]/AJGP001_16335 [opuA] + AJGP001_02355 [opuBD]/AJGP001_16330 [opuBD]/AJGP001_16340 [opuBD] + AJGP001_02360 [opuC]/AJGP001_09600 [opuC]/AJGP001_16325 [opuC] (relation type not given)
  Galactose oligosaccharide/Cyclomaltodextrin/Maltodextrin is linked to AJGP001_03300 [msmX] (relation type not given)
  Melibiose/Raffinose/Isomaltotriose is linked to AJGP001_03300 [msmX] (relation type not given)
  Lactose/L-Arabinose is linked to the complex of AJGP001_03440 [lacG] + AJGP001_03435 [lacF] + AJGP001_03430 [lacE] (relation type not given)
  Mannitol/D-Sorbitol is linked to AJGP001_03300 [msmX] (relation type not given)
  D-Methionine is linked to the complex of AJGP001_05730 [metN]/AJGP001_14565 [metN] + AJGP001_05735 [metI]/AJGP001_14570 [metI] + AJGP001_05740 [metQ]/AJGP001_14575 [metQ] (relation type not given)
  Sucrose/Maltose/alpha,alpha-Trehalose is linked to AJGP001_03300 [msmX] (relation type not given)
  Oligopeptide is linked to the complex of AJGP001_12385 [oppF] + AJGP001_01290 [oppD]/AJGP001_12390 [oppD] + AJGP001_01285 [oppC]/AJGP001_12395 [oppC] + AJGP001_01280 [oppB]/AJGP001_12400 [oppB] + AJGP001_01275 [oppA]/AJGP001_12405 [oppA] (relation type not given)
  Cellobiose is linked to AJGP001_03300 [msmX] (relation type not given)
  alpha-1,5-L-Arabinobiose/alpha-1,5-L-Arabinotriose/alpha-1,5-L-Arabinotetraose is linked to AJGP001_03300 [msmX] (relation type not given)
  Chitobiose is linked to AJGP001_03300 [msmX] (relation type not given)
  Manganese is linked to the complex of AJGP001_09505 [mntA] + AJGP001_09500 [mntB] + AJGP001_09495 [mntC] (relation type not given)
  D-Glucose/D-Mannose is linked to AJGP001_03300 [msmX] (relation type not given)
  Adenosine/Inosine/Uridine is linked to the complex of AJGP001_11170 [bmpA] + AJGP001_11155 [nupC] + AJGP001_11165 [nupA] + AJGP001_11160 [nupB] (relation type not given)
  Zinc cation is linked to the complex of AJGP001_07730 [znuC] + AJGP001_07735 [znuB] + AJGP001_06150 [znuA] (relation type not given)
  AI-2/D-Ribose/D-Xylose is linked to the complex of AJGP001_14815 [rbsA] + rbsC + AJGP001_14805 [rbsB] (relation type not given)
  Biotin is linked to AJGP001_04470 [bioY] (relation type not given)
  Biotin is linked to the complex of AJGP001_00825 [ecfT]/AJGP001_03695 [ecfT]/AJGP001_09135 [ecfT] + AJGP001_00815 [ecfA1]/AJGP001_03700 [ecfA1] + AJGP001_04470 [bioY] + AJGP001_00820 [ecfA2]/AJGP001_03705 [ecfA2] (relation type not given)

## Genes
  AJGP001_15750: molybdate ABC transporter substrate-binding protein [K02020]
  AJGP001_15745: molybdenum ABC transporter permease subunit [K02018]
  AJGP001_15740: ABC transporter [K02017; EC 7.3.2.5]
  AJGP001_03590: ABC transporter substrate-binding protein [K02012]
  AJGP001_09010: ABC transporter substrate-binding protein [K02012]
  AJGP001_12835: Fe(3+) ABC transporter substrate-binding protein [K02012]
  AJGP001_03600: iron ABC transporter permease [K02011]
  AJGP001_09005: ABC transporter permease [K02011]
  AJGP001_12840: iron ABC transporter [K02011]
  AJGP001_03595: ABC transporter ATP-binding protein [K02010; EC 7.2.2.7]
  AJGP001_09000: transporter [K02010; EC 7.2.2.7]
  AJGP001_12845: ABC transporter [K02010; EC 7.2.2.7]
  AJGP001_12045: spermidine/putrescine ABC transporter substrate-binding protein [K11069]
  AJGP001_12040: spermidine/putrescine ABC transporter permease PotC [K11070]
  AJGP001_12035: spermidine/putrescine ABC transporter permease [K11071]
  AJGP001_12030: spermidine/putrescine ABC transporter ATP-binding protein [K11072; EC 7.6.2.11]
  AJGP001_15355: glycine/betaine ABC transporter substrate-binding protein [K02002]
  AJGP001_15360: glycine/betaine ABC transporter [K02001]
  AJGP001_15365: ABC transporter ATP-binding protein [K02000; EC 7.6.2.9]
  AJGP001_02360: glycine/betaine ABC transporter substrate-binding protein [K05845]
  AJGP001_09600: glycine/betaine ABC transporter substrate-binding protein [K05845]
  AJGP001_16325: glycine/betaine ABC transporter substrate-binding protein [K05845]
  AJGP001_02355: glycine/betaine ABC transporter [K05846]
  AJGP001_16330: ABC transporter permease [K05846]
  AJGP001_16340: choline ABC transporter permease [K05846]
  AJGP001_02350: glycine/betaine ABC transporter ATP-binding protein [K05847; EC 7.6.2.9]
  AJGP001_16335: glycine/betaine ABC transporter ATP-binding protein [K05847; EC 7.6.2.9]
  AJGP001_03300: sugar ABC transporter ATP-binding protein [K10112; EC 7.5.2.-]
  AJGP001_03430: ABC transporter substrate-binding protein [K10188]
  AJGP001_03435: lactose ABC transporter permease [K10189]
  AJGP001_03440: lactose ABC transporter permease [K10190]
  AJGP001_11170: BMP family ABC transporter substrate-binding protein [K07335]
  AJGP001_11160: ABC transporter permease [K23535]
  AJGP001_11155: sugar ABC transporter permease [K23536]
  AJGP001_11165: heme ABC transporter ATP-binding protein [K23537]
  AJGP001_14805: D-ribose ABC transporter substrate-binding protein RbsB [K10439]
  rbsC (AJGP001_14810): ribose ABC transporter permease [K10440]
  AJGP001_14815: D-xylose ABC transporter ATP-binding protein [K10441; EC 7.5.2.7]
  AJGP001_14820: D-ribose pyranase [K06726; EC 5.4.99.62]
  AJGP001_07780: phosphate-binding protein [K02040]
  AJGP001_07785: phosphate ABC transporter permease subunit PstC [K02037]
  AJGP001_07790: phosphate ABC transporter, permease protein PstA [K02038]
  AJGP001_07795: phosphate ABC transporter ATP-binding protein [K02036; EC 7.3.2.1]
  AJGP001_04340: phosphonate ABC transporter substrate-binding protein [K02044]
  AJGP001_16435: phosphonate ABC transporter substrate-binding protein [K02044]
  AJGP001_04335: phosphonate ABC transporter, permease protein PhnE [K02042]
  AJGP001_16420: phosphonate ABC transporter, permease protein PhnE [K02042]
  AJGP001_16425: phosphonate ABC transporter, permease protein PhnE [K02042]
  AJGP001_04330: phosphonate ABC transporter ATP-binding protein [K02041; EC 7.3.2.2]
  AJGP001_16430: phosphonate ABC transporter ATP-binding protein [K02041; EC 7.3.2.2]
  AJGP001_01980: glutamine ABC transporter substrate-binding protein [K10036]
  AJGP001_01985: nickel transporter [K10037]
  AJGP001_01990: peptide ABC transporter ATP-binding protein [K10038; EC 7.4.2.1]
  AJGP001_01245: amino acid ABC transporter substrate-binding protein [K02424]
  AJGP001_01315: amino acid ABC transporter substrate-binding protein [K02424]
  AJGP001_11550: amino acid ABC transporter substrate-binding protein [K02424]
  AJGP001_14250: amino acid ABC transporter substrate-binding protein [K02424]
  AJGP001_01255: ABC transporter permease [K10009]
  AJGP001_11555: cysteine ABC transporter permease [K10009]
  AJGP001_14255: cysteine ABC transporter permease [K10009]
  AJGP001_01260: ectoine/hydroxyectoine ABC transporter ATP-binding protein EhuA [K10010; EC 7.4.2.1]
  AJGP001_14260: ectoine/hydroxyectoine ABC transporter ATP-binding protein EhuA [K10010; EC 7.4.2.1]
  AJGP001_12800: amino acid ABC transporter substrate-binding protein [K23059]
  AJGP001_12805: arginine ABC transporter permease [K17077]
  AJGP001_12810: peptide ABC transporter ATP-binding protein [K23060; EC 7.4.2.1]
  AJGP001_05740: methionine ABC transporter substrate-binding protein [K02073]
  AJGP001_14575: methionine ABC transporter substrate-binding protein [K02073]
  AJGP001_05735: methionine ABC transporter permease [K02072]
  AJGP001_14570: methionine ABC transporter permease [K02072]
  AJGP001_05730: methionine ABC transporter ATP-binding protein [K02071]
  AJGP001_14565: phosphate ABC transporter ATP-binding protein [K02071]
  AJGP001_01275: peptide ABC transporter substrate-binding protein [K15580]
  AJGP001_12405: peptide ABC transporter substrate-binding protein [K15580]
  AJGP001_01280: peptide ABC transporter permease [K15581]
  AJGP001_12400: peptide ABC transporter permease [K15581]
  AJGP001_01285: peptide ABC transporter permease [K15582]
  AJGP001_12395: peptide ABC transporter permease [K15582]
  AJGP001_01290: peptide ABC transporter ATP-binding protein [K15583]
  AJGP001_12390: ABC transporter ATP-binding protein [K15583]
  AJGP001_12385: ABC transporter ATP-binding protein [K10823]
  AJGP001_09495: metal ABC transporter substrate-binding protein [K19975]
  AJGP001_09500: manganese ABC transporter permease [K19976]
  AJGP001_09505: manganese transporter [K19973; EC 7.2.2.5]
  AJGP001_06150: adhesin [K09815]
  AJGP001_07735: metal ABC transporter permease [K09816]
  AJGP001_07730: zinc ABC transporter ATP-binding protein [K09817; EC 7.2.2.20]
  AJGP001_04470: BioY family transporter [K03523]
  AJGP001_00825: cobalt ABC transporter permease [K16785]
  AJGP001_03695: cobalt transporter [K16785]
  AJGP001_09135: cobalt transporter [K16785]
  AJGP001_00815: energy-coupling factor transporter ATPase [K16786; EC 7.-.-.-]
  AJGP001_03700: ABC transporter ATP-binding protein [K16786; EC 7.-.-.-]
  AJGP001_00820: energy-coupling factor ABC transporter ATP-binding protein [K16787; EC 7.-.-.-]
  AJGP001_03705: ABC transporter ATP-binding protein [K16787; EC 7.-.-.-]
  AJGP001_15970: ABC transporter permease [K09813]
  AJGP001_15975: hemin ABC transporter ATP-binding protein [K09814; EC 7.6.2.-]
  AJGP001_12555: ABC transporter permease [K09811]
  AJGP001_12560: cell division ATP-binding protein FtsE [K09812]
  AJGP001_05265: multidrug ABC transporter permease/ATP-binding protein [K18889]
  AJGP001_05270: ABC transporter ATP-binding protein [K18890]
  AJGP001_01370: multidrug ABC transporter permease [K18104; EC 7.6.2.2]
  AJGP001_03370: multidrug ABC transporter ATP-binding protein [K18887]
  AJGP001_14400: ABC transporter ATP-binding protein [K18887]
  AJGP001_03375: ABC transporter [K18888]
  AJGP001_14395: multidrug ABC transporter ATP-binding protein [K18888]
  AJGP001_02225: thiol reductant ABC exporter subunit CydC [K16012]
  AJGP001_02220: thiol reductant ABC exporter subunit CydD [K16013]
